Pathway: Tyrosine metabolism - Sulfurimonas diazotrophicus
KEGG pathway sdiz00350
Organism: Sulfurimonas diazotrophicus (Prokaryotes > Bacteria > Campylobacterota > Sulfurimonas)
Derived from the reference map by orthology, which does not show that the pathway is active here.
Only part of this genome's gene assignments is listed here.
Class: Metabolism > Amino acid metabolism

Reactions
  L-Tyrosine <=> 3-(4-Hydroxyphenyl)pyruvate. L-Tyrosine + 2-Oxoglutarate <=> 3-(4-Hydroxyphenyl)pyruvate + L-Glutamate (R00734, EC 2.6.1.9). Catalysed by histidinol-phosphate aminotransferase: hisC (WCY31_10775).
